Paraburkholderia_fungorum_MAG_03_testmultiplegenomes (TheMEMOLab/SalmonMicrobialGenomeAtlas_SMGA): Cysteine and methionine metabolism
Organism: Paraburkholderia fungorum
18 reactions and 31 genes.
The model file names no subsystems; reactions are grouped by the subsystem or pathway that their identifiers have in BiGG, VMH, KEGG or MetaCyc, so a group may be only a fragment of its pathway.

1. S Adenosyl L homocysteine hydrolase, EC 3.3.1.1
   H2O + S-Adenosyl-L-homocysteine <=> Adenosine + L-Homocysteine  (cytosol)
   Genes: Paraburkholderia_fungorum_MAG_03__testmultiplegenomes.RAST.CDS.3021

2. 5 Methyltetrahydrofolate L homocysteine S methyltransferase, EC 2.1.1.13
   L-Homocysteine + 5-Methyltetrahydrofolate <=> L-Methionine + 5,6,7,8-Tetrahydrofolate  (cytosol)
   Genes: Paraburkholderia_fungorum_MAG_03__testmultiplegenomes.RAST.CDS.5037 or Paraburkholderia_fungorum_MAG_03__testmultiplegenomes.RAST.CDS.5036

3. ATP L methionine S adenosyltransferase, EC 2.5.1.6
   ATP + H2O + L-Methionine => H+ + Phosphate + Diphosphate + S-Adenosyl-L-methionine  (cytosol)
   Genes: Paraburkholderia_fungorum_MAG_03__testmultiplegenomes.RAST.CDS.162

4. 5 Methyltetrahydropteroyltri L glutamate L homocysteine S methyltransferase, EC 2.1.1.14
   L-Homocysteine + 5mthglu <=> L-Methionine + thglu  (cytosol)
   Genes: Paraburkholderia_fungorum_MAG_03__testmultiplegenomes.RAST.CDS.1269 or Paraburkholderia_fungorum_MAG_03__testmultiplegenomes.RAST.CDS.1272

5. R07396, EC 2.6.1.5, 2.6.1.57
   L-Glutamate + 2-keto-4-methylthiobutyrate <=> 2-Oxoglutarate + L-Methionine  (cytosol)
   Genes: Paraburkholderia_fungorum_MAG_03__testmultiplegenomes.RAST.CDS.2017

6. L Cysteine 2 oxoglutarate aminotransferase, EC 2.6.1.1, 2.6.1.3
   2-Oxoglutarate + L-Cysteine <=> L-Glutamate + Mercaptopyruvate  (cytosol)
   Genes: Paraburkholderia_fungorum_MAG_03__testmultiplegenomes.RAST.CDS.1300 or Paraburkholderia_fungorum_MAG_03__testmultiplegenomes.RAST.CDS.2017 or Paraburkholderia_fungorum_MAG_03__testmultiplegenomes.RAST.CDS.5795 or Paraburkholderia_fungorum_MAG_03__testmultiplegenomes.RAST.CDS.1921 or Paraburkholderia_fungorum_MAG_03__testmultiplegenomes.RAST.CDS.2289 or Paraburkholderia_fungorum_MAG_03__testmultiplegenomes.RAST.CDS.3467 or Paraburkholderia_fungorum_MAG_03__testmultiplegenomes.RAST.CDS.1245 or Paraburkholderia_fungorum_MAG_03__testmultiplegenomes.RAST.CDS.606 or Paraburkholderia_fungorum_MAG_03__testmultiplegenomes.RAST.CDS.4577 or Paraburkholderia_fungorum_MAG_03__testmultiplegenomes.RAST.CDS.4465 or Paraburkholderia_fungorum_MAG_03__testmultiplegenomes.RAST.CDS.5888

7. L methionine oxidized thioredoxin S oxidoreductase, EC 1.8.4.13, 1.8.4.14
   H2O + L-Methionine + Oxidized thioredoxin <=> Reduced thioredoxin + L-Methionine Sulfoxide  (cytosol)
   Genes: (Paraburkholderia_fungorum_MAG_03__testmultiplegenomes.RAST.CDS.6167 or Paraburkholderia_fungorum_MAG_03__testmultiplegenomes.RAST.CDS.3508) or Paraburkholderia_fungorum_MAG_03__testmultiplegenomes.RAST.CDS.71

8. O acetyl L homoserine acetate lyase L homocysteine forming
   O Acetyl L homoserine + Thiosulfate + Reduced thioredoxin => H+ + L-Homocysteine + Acetate + Sulfite + Oxidized thioredoxin  (cytosol)
   Genes: Paraburkholderia_fungorum_MAG_03__testmultiplegenomes.RAST.CDS.1328 or Paraburkholderia_fungorum_MAG_03__testmultiplegenomes.RAST.CDS.6449

9. O3 Acetyl L serine acetate lyase adding hydrogen sulfide, EC 2.5.1.47, 2.5.1.48
   O-Acetyl-L-serine + Thiosulfate <=> H+ + Acetate + S-Sulfo-L-cysteine  (cytosol)
   Genes: Paraburkholderia_fungorum_MAG_03__testmultiplegenomes.RAST.CDS.3703

10. S Adenosyl L homocysteine homocysteinylribohydrolase, EC 3.2.2.9
   H2O + S-Adenosyl-L-homocysteine <=> Adenine + S-Ribosyl-L-homocysteine  (cytosol)
   Genes: Paraburkholderia_fungorum_MAG_03__testmultiplegenomes.RAST.CDS.1309

11. Methylthioadenosine methylthioribohydrolase, EC 3.2.2.16, 3.2.2.9
   H2O + 5-Methylthioadenosine <=> Adenine + 5-Methylthio-D-ribose  (cytosol)
   Genes: Paraburkholderia_fungorum_MAG_03__testmultiplegenomes.RAST.CDS.1309 and Paraburkholderia_fungorum_MAG_03__testmultiplegenomes.RAST.CDS.1309

12. acetyl CoA L serine O acetyltransferase, EC 2.3.1.30
   Acetyl-CoA + L-Serine => CoA + O-Acetyl-L-serine  (cytosol)
   Genes: Paraburkholderia_fungorum_MAG_03__testmultiplegenomes.RAST.CDS.3801 or Paraburkholderia_fungorum_MAG_03__testmultiplegenomes.RAST.CDS.1642 or Paraburkholderia_fungorum_MAG_03__testmultiplegenomes.RAST.CDS.5132

13. O3 acetyl L serine hydrogen sulfide 2 amino 2 carboxyethyltransferase, EC 2.5.1.47, 2.5.1.65
   O-Acetyl-L-serine + Hydrogen sulfide => Acetate + L-Cysteine  (cytosol)
   Genes: Paraburkholderia_fungorum_MAG_03__testmultiplegenomes.RAST.CDS.3703

14. O Succinyl L homoserine succinate lyase adding cysteine, EC 2.5.1.48, 4.2.99.9
   L-Cysteine + O-Succinyl-L-homoserine <=> H+ + Succinate + L-Cystathionine  (cytosol)
   Genes: Paraburkholderia_fungorum_MAG_03__testmultiplegenomes.RAST.CDS.1328 or Paraburkholderia_fungorum_MAG_03__testmultiplegenomes.RAST.CDS.6449

15. Acetyl CoA L homoserine O acetyltransferase, EC 2.3.1.31
   Acetyl-CoA + L-Homoserine => CoA + O Acetyl L homoserine  (cytosol)
   Genes: Paraburkholderia_fungorum_MAG_03__testmultiplegenomes.RAST.CDS.182

16. O acetyl L homoserine hydrogen sulfide S 3 amino 3 carboxypropyltransferase, EC 2.5.1.49, 4.2.99.10
   Hydrogen sulfide + O Acetyl L homoserine => L-Homocysteine + Acetate  (cytosol)
   Genes: Paraburkholderia_fungorum_MAG_03__testmultiplegenomes.RAST.CDS.6449 or Paraburkholderia_fungorum_MAG_03__testmultiplegenomes.RAST.CDS.1328

17. S adenosylmethioninamine putrescine 3 aminopropyltransferase, EC 2.5.1.16
   Putrescine + S-Adenosylmethioninamine => H+ + 5-Methylthioadenosine + Spermidine  (cytosol)
   Genes: Paraburkholderia_fungorum_MAG_03__testmultiplegenomes.RAST.CDS.4754 or Paraburkholderia_fungorum_MAG_03__testmultiplegenomes.RAST.CDS.1224 or Paraburkholderia_fungorum_MAG_03__testmultiplegenomes.RAST.CDS.4856

18. O4 succinyl L homoserine hydrogen sulfide S 3 amino 3 carboxypropyltransferase, EC 2.5.1.-, 2.5.1.48
   Hydrogen sulfide + O-Succinyl-L-homoserine => L-Homocysteine + Succinate  (cytosol)
   Genes: Paraburkholderia_fungorum_MAG_03__testmultiplegenomes.RAST.CDS.1328 or Paraburkholderia_fungorum_MAG_03__testmultiplegenomes.RAST.CDS.6449

Genes: Paraburkholderia_fungorum_MAG_03__testmultiplegenomes.RAST.CDS.162, Paraburkholderia_fungorum_MAG_03__testmultiplegenomes.RAST.CDS.3021, Paraburkholderia_fungorum_MAG_03__testmultiplegenomes.RAST.CDS.1309, Paraburkholderia_fungorum_MAG_03__testmultiplegenomes.RAST.CDS.3801, Paraburkholderia_fungorum_MAG_03__testmultiplegenomes.RAST.CDS.1642, Paraburkholderia_fungorum_MAG_03__testmultiplegenomes.RAST.CDS.5132, Paraburkholderia_fungorum_MAG_03__testmultiplegenomes.RAST.CDS.1300, Paraburkholderia_fungorum_MAG_03__testmultiplegenomes.RAST.CDS.2017, Paraburkholderia_fungorum_MAG_03__testmultiplegenomes.RAST.CDS.5795, Paraburkholderia_fungorum_MAG_03__testmultiplegenomes.RAST.CDS.1921, Paraburkholderia_fungorum_MAG_03__testmultiplegenomes.RAST.CDS.2289, Paraburkholderia_fungorum_MAG_03__testmultiplegenomes.RAST.CDS.3467, Paraburkholderia_fungorum_MAG_03__testmultiplegenomes.RAST.CDS.1245, Paraburkholderia_fungorum_MAG_03__testmultiplegenomes.RAST.CDS.606, Paraburkholderia_fungorum_MAG_03__testmultiplegenomes.RAST.CDS.4577, Paraburkholderia_fungorum_MAG_03__testmultiplegenomes.RAST.CDS.4465, Paraburkholderia_fungorum_MAG_03__testmultiplegenomes.RAST.CDS.5888, Paraburkholderia_fungorum_MAG_03__testmultiplegenomes.RAST.CDS.3703, Paraburkholderia_fungorum_MAG_03__testmultiplegenomes.RAST.CDS.5037, Paraburkholderia_fungorum_MAG_03__testmultiplegenomes.RAST.CDS.5036, Paraburkholderia_fungorum_MAG_03__testmultiplegenomes.RAST.CDS.6449, Paraburkholderia_fungorum_MAG_03__testmultiplegenomes.RAST.CDS.1328, Paraburkholderia_fungorum_MAG_03__testmultiplegenomes.RAST.CDS.182, Paraburkholderia_fungorum_MAG_03__testmultiplegenomes.RAST.CDS.4754, Paraburkholderia_fungorum_MAG_03__testmultiplegenomes.RAST.CDS.1224, Paraburkholderia_fungorum_MAG_03__testmultiplegenomes.RAST.CDS.4856, Paraburkholderia_fungorum_MAG_03__testmultiplegenomes.RAST.CDS.1269, Paraburkholderia_fungorum_MAG_03__testmultiplegenomes.RAST.CDS.1272, Paraburkholderia_fungorum_MAG_03__testmultiplegenomes.RAST.CDS.6167, Paraburkholderia_fungorum_MAG_03__testmultiplegenomes.RAST.CDS.3508, Paraburkholderia_fungorum_MAG_03__testmultiplegenomes.RAST.CDS.71